Pathway: Other types of O-glycan biosynthesis - Kribbella qitaiheensis
KEGG pathway kqi00514
Organism: Kribbella qitaiheensis (Prokaryotes > Bacteria > Actinomycetota > Kribbella)
Genes are placed on KEGG's reference pathway by orthology. The organism may not use every step.
Class: Metabolism > Glycan biosynthesis and metabolism

## Reactions
- Dolichyl phosphate D-mannose + [Protein]-L-serine <=> Dolichyl phosphate + G13027 (R07620, EC 2.4.1.109). Catalysed by dolichyl-phosphate-mannose-protein mannosyltransferase: F1D05_12985.
